One subsystem of YL32 (AGStecher/OMM12-Resource), a genome-scale metabolic model of Enterocloster clostridioformis: 6 reactions and 1 gene.

reaction | equation | compartment | EC | gene rule | PMID
trans-4-Hydroxy-L-proline:NAD+ 5-oxidoreductase | NAD + trans-4-Hydroxy-L-proline -> 2 H+ + NADH + 3-Hydroxy-L-1-pyrroline-5-carboxylate | cytosol | 1.5.1.2 | QQR02515_1 | -
trans-4-Hydroxy-L-proline:NADP+ 5-oxidoreductase | NADP + trans-4-Hydroxy-L-proline -> 2 H+ + NADPH + 3-Hydroxy-L-1-pyrroline-5-carboxylate | cytosol | 1.5.1.2 | QQR02515_1 | -
L-glutamate 5-semialdehyde dehydratase (spontaneous) | L-Glutamate5-semialdehyde -> H2O + H+ + 1-Pyrroline-5-carboxylate | cytosol | - | - | -
L-Proline:NAD+ 5-oxidoreductase | 2 H+ + NADH + 1-Pyrroline-5-carboxylate -> NAD + L-Proline | cytosol | 1.5.1.2 | QQR02515_1 | -
proline oxidase | L-Proline + Ubiquinone-8 -> H+ + 1-Pyrroline-5-carboxylate + Ubiquinol-8 | cytosol | 1.5.1.2 | QQR02515_1 | -
L-Proline:NADP+ 5-oxidoreductase | 2 H+ + NADPH + 1-Pyrroline-5-carboxylate -> NADP + L-Proline | cytosol | 1.5.1.2 | QQR02515_1 | -

Subsystem: L-arginine degradation VI (arginase 2 pathway)